Organism: Rattus norvegicus (translated from human by orthology)
Modification: phosphorylation

Substrates and sites (the sources may list a subunit or partner of the modifying enzyme):
1. Camkk2: Ser510 [HPRD, PhosphoSite, phosphoELM]
2. Dapk1: Ser308 [HPRD, PhosphoSite, phosphoELM]
3. [this protein]: Ser10 [KEA, PhosphoSite, RLIMS-P; PMID 17182616, 24133495]; Ser12 [KEA, PhosphoSite, RLIMS-P; PMID 17182616, 24133495]; Ser328 [KEA, PhosphoSite; PMID 17182616]; Ser350 [KEA, PhosphoSite; PMID 17182616]

Enzyme: Stk17b
Protein name: Serine/threonine-protein kinase 17B